Galactose metabolism in Acinetobacter silvestris

Class: Carbohydrate metabolism. Proteins placed by automatic annotation (unreviewed entries).

Member: UDP-glucose 4-epimerase (EC 5.1.3.2). Genes: B9T28_12695 (A0A1Y3CD11)
  UDP-alpha-D-glucose = UDP-alpha-D-galactose [RHEA:22168]
